Lipopolysaccharide biosynthesis in Raineya orbicola

Class: Bacterial outer membrane biogenesis. Proteins placed by automatic annotation (unreviewed entries).

Member: 3-deoxy-8-phosphooctulonate synthase (EC 2.5.1.55). Genes: Rain11_0759 (A0A2N3IJ06)
  D-arabinose 5-phosphate + phosphoenolpyruvate + H2O = 3-deoxy-alpha-D-manno-2-octulosonate-8-phosphate + phosphate [RHEA:14053]
